Photosynthesis > photophosphorylation > photosystem II > PS-II complex > reaction center complex > component PsbI
Medicago truncatula, MapMan bin assignment (PLAZA 5.0)

Identifier: 1.1.1.2.1.6
Parent bin: Photosynthesis > photophosphorylation > photosystem II > PS-II complex > reaction center complex

Genes assigned to this bin (1):
- Medtr4g019000
